phospholipid desaturation

Organism: Manihot esculenta
Source: CassavaCyc table of unknown date (computationally predicted pathway/genome database)

Identifier: PWY-762
Synonyms: fatty acid desaturation; polyunsaturated phospholipid biosynthesis
Pathway class: Phospholipid Biosynthesis
Evidence in the reference record: experimental
References: PMID 10677432

Summary (from the reference record of this pathway):
Fatty acids constitute a major component of plant membranes in the form of glycerolipids, mainly phosphoglycerolipids and glycosylglycerolipids. The majority of them have C16 or C18 carbon chains and are attached to the sn-1 and sn-2 positions of the glycerol backbone. In Arabidopsis, the major fatty acids are C16:0, C16:1, C16:2, C16:3, C18:1, C18:2, and C18:3. Unsaturated fatty acids are significant to membrane functions such as photosynthesis and cold tolerance. C16:3 and C18:3 together make up more than 90% of the fatty acid content of monogalactosyldiacylglycerol (MGDG), a major glycosylglycerolipid of leaf chloroplast membranes. C18:1 is desaturated from C18:0 in the form of stearoyl-ACP (oleate biosynthesis I (plants)) and is subsequently incorporated into glycerolipids. The rest of the unsaturated fatty acids, C16:1, C16:2, C16:3, C18:2 and C18:3, on the other hand, are desaturated from C16:0 or C18:1 after C16:0 and C18:1 are incorporated into glycerolipids. These latter desaturation processes are catalyzed by membrane-bound fatty acid desaturases, and occur in chloroplasts and ER. Fatty acid desaturation is best studied in Arabidopsis using desaturase mutants. The desaturation of phosphatidylglycerol occurs in the chloroplast, and the desaturation of phosphatidylcholine occurs in the ER. Note that desaturation occurs on both sn-1 and sn-2 acyl chains, and that the order of the desaturation steps on one chain versus the other is not known. Here, all the possible steps are presented.

Reaction steps:
1. 1-oleoyl-2-oleoyl-phosphatidylcholine + dioxygen + 2 ferrocytochrome b5 + 2 H+ => 1-linoleoyl-2-oleoyl-phosphatidylcholine + 2 H2O + 2 ferricytochrome b5 (EC 1.14.19.22; RXN-8320)
   no enzyme is linked to this step in the database
2. 1-linoleoyl-2-oleoyl-phosphatidylcholine + dioxygen + 2 ferrocytochrome b5 + 2 H+ => 1-α-linolenoyl-2-oleoyl-phosphatidylcholine + 2 H2O + 2 ferricytochrome b5 (EC 1.14.19.25; RXN-8321)
   no enzyme is linked to this step in the database
3. 1-α-linolenoyl-2-oleoyl-phosphatidylcholine + dioxygen + 2 ferrocytochrome b5 + 2 H+ => 1-α-linolenoyl-2-linoleoyl-phosphatidylcholine + 2 H2O + 2 ferricytochrome b5 (EC 1.14.19.22; RXN-8330)
   no enzyme is linked to this step in the database
4. 1-oleoyl-2-oleoyl-phosphatidylcholine + dioxygen + 2 ferrocytochrome b5 + 2 H+ => 1-oleoyl-2-linoleoyl-phosphatidylcholine + 2 H2O + 2 ferricytochrome b5 (EC 1.14.19.22; RXN-8327)
   no enzyme is linked to this step in the database
5. 1-oleoyl-2-linoleoyl-phosphatidylcholine + dioxygen + 2 ferrocytochrome b5 + 2 H+ => 1-linoleoyl-2-linoleoyl-phosphatidylcholine + 2 H2O + 2 ferricytochrome b5 (EC 1.14.19.22; RXN-8322)
   no enzyme is linked to this step in the database
6. 1-linoleoyl-2-linoleoyl-phosphatidylcholine + dioxygen + 2 ferrocytochrome b5 + 2 H+ => 1-α-linolenoyl-2-linoleoyl-phosphatidylcholine + 2 H2O + 2 ferricytochrome b5 (EC 1.14.19.25; RXN-8323)
   no enzyme is linked to this step in the database
7. 1-α-linolenoyl-2-linoleoyl-phosphatidylcholine + dioxygen + 2 ferrocytochrome b5 + 2 H+ => 1-α-linolenoyl-2-α-linolenoyl-phosphatidylcholine + 2 H2O + 2 ferricytochrome b5 (EC 1.14.19.25; RXN-8331)
   no enzyme is linked to this step in the database
   follows step 3
8. 1-oleoyl-2-linoleoyl-phosphatidylcholine + dioxygen + 2 ferrocytochrome b5 + 2 H+ => 1-oleoyl-2-α-linolenoyl-phosphatidylcholine + 2 H2O + 2 ferricytochrome b5 (EC 1.14.19.25; RXN-8326)
   no enzyme is linked to this step in the database
   follows step 4
9. 1-oleoyl-2-α-linolenoyl-phosphatidylcholine + dioxygen + 2 ferrocytochrome b5 + 2 H+ => 1-linoleoyl-2-α-linolenoyl-phosphatidylcholine + 2 H2O + 2 ferricytochrome b5 (EC 1.14.19.22; RXN-8324)
   no enzyme is linked to this step in the database
10. 1-linoleoyl-2-oleoyl-phosphatidylcholine + dioxygen + 2 ferrocytochrome b5 + 2 H+ => 1-linoleoyl-2-linoleoyl-phosphatidylcholine + 2 H2O + 2 ferricytochrome b5 (EC 1.14.19.22; RXN-8328)
   no enzyme is linked to this step in the database
   follows step 1
11. 1-linoleoyl-2-linoleoyl-phosphatidylcholine + dioxygen + 2 ferrocytochrome b5 + 2 H+ => 1-linoleoyl-2-α-linolenoyl-phosphatidylcholine + 2 H2O + 2 ferricytochrome b5 (EC 1.14.19.25; RXN-8329)
   no enzyme is linked to this step in the database
   follows step 5
12. 1-linoleoyl-2-α-linolenoyl-phosphatidylcholine + dioxygen + 2 ferrocytochrome b5 + 2 H+ => 1-α-linolenoyl-2-α-linolenoyl-phosphatidylcholine + 2 H2O + 2 ferricytochrome b5 (EC 1.14.19.25; RXN-8325)
   no enzyme is linked to this step in the database
   follows step 9
13. 1-oleoyl-2-palmitoyl-phosphatidylglycerol + dioxygen + 2 reduced ferredoxin [iron-sulfur] cluster + 2 H+ => 1-linoleoyl-2-palmitoyl-phosphatidylglycerol + 2 H2O + 2 oxidized ferredoxin [iron-sulfur] cluster (EC 1.14.19.23; RXN-8316)
   no enzyme is linked to this step in the database
14. 1-linoleoyl-2-palmitoyl-phosphatidylglycerol + dioxygen + 2 reduced ferredoxin [iron-sulfur] cluster + 2 H+ => 1-α-linolenoyl-2-palmitoyl-phosphatidylglycerol + 2 H2O + 2 oxidized ferredoxin [iron-sulfur] cluster (EC 1.14.19.35; RXN-8317)
   enzyme: 1-18:2-2-16:0-phosphatidylglycerol desaturase, encoded by Manes.01G160700, Manes.07G130700, Manes.10G011300
15. 1-α-linolenoyl-2-palmitoyl-phosphatidylglycerol + dioxygen + 2 reduced ferredoxin [iron-sulfur] cluster + 2 H+ => 1-α-linolenoyl-2-(3E)-hexadecenoyl-phosphatidylglycerol + 2 H2O + 2 oxidized ferredoxin [iron-sulfur] cluster (EC 1.14.19.43; RXN-8319)
   enzyme: 1-18:3-2-16:0-phosphatidylglycerol desaturase, encoded by Manes.15G073200
16. 1-oleoyl-2-palmitoyl-phosphatidylglycerol + dioxygen + 2 reduced ferredoxin [iron-sulfur] cluster + 2 H+ => 1-oleoyl-2-(3E)-hexadecenoyl-phosphatidylglycerol + 2 H2O + 2 oxidized ferredoxin [iron-sulfur] cluster (EC 1.14.19.43; RXN-1725)
   enzyme: 1-18:1-2-16:0-phosphatidylglycerol desaturase, encoded by Manes.15G073200
17. 1-oleoyl-2-(3E)-hexadecenoyl-phosphatidylglycerol + dioxygen + 2 reduced ferredoxin [iron-sulfur] cluster + 2 H+ => 1-linoleoyl-2-(3E)-hexadecenoyl-phosphatidylglycerol + 2 H2O + 2 oxidized ferredoxin [iron-sulfur] cluster (EC 1.14.19.23; RXN-1726)
   no enzyme is linked to this step in the database
18. 1-linoleoyl-2-palmitoyl-phosphatidylglycerol + dioxygen + 2 reduced ferredoxin [iron-sulfur] cluster + 2 H+ => 1-linoleoyl-2-(3E)-hexadecenoyl-phosphatidylglycerol + 2 H2O + 2 oxidized ferredoxin [iron-sulfur] cluster (EC 1.14.19.43; RXN-8318)
   enzyme: 1-18:2-2-16:0-phosphatidylglycerol desaturase, encoded by Manes.15G073200
   follows step 13
19. 1-linoleoyl-2-(3E)-hexadecenoyl-phosphatidylglycerol + dioxygen + 2 reduced ferredoxin [iron-sulfur] cluster + 2 H+ => 1-α-linolenoyl-2-(3E)-hexadecenoyl-phosphatidylglycerol + 2 H2O + 2 oxidized ferredoxin [iron-sulfur] cluster (EC 1.14.19.35; RXN-1727)
   enzyme: 1-18:2-2-trans-16:1-phosphatidylglycerol desaturase, encoded by Manes.01G160700, Manes.07G130700, Manes.10G011300
   follows step 17
20. 1-palmitoyl-2-oleoyl-phosphatidylcholine + dioxygen + 2 ferrocytochrome b5 + 2 H+ => 1-palmitoyl-2-linoleoyl-phosphatidylcholine + 2 H2O + 2 ferricytochrome b5 (EC 1.14.19.22; RXN-8360)
   no enzyme is linked to this step in the database
21. 1-palmitoyl-2-linoleoyl-phosphatidylcholine + dioxygen + 2 ferrocytochrome b5 + 2 H+ => 1-palmitoyl-2-α-linolenoyl-phosphatidylcholine + 2 H2O + 2 ferricytochrome b5 (EC 1.14.19.25; RXN-8361)
   no enzyme is linked to this step in the database

Genes (4): Manes.01G160700, Manes.07G130700, Manes.10G011300, Manes.15G073200
